Organism: Populus trichocarpa
Source: MapMan bin assignment (PLAZA 5.0)

Genes assigned to this bin (2):
- LOC7465997 (preprotein translocase subunit SCY1, chloroplastic)
- LOC7493346 (preprotein translocase subunit SCY1, chloroplastic)

MapMan bin: Protein translocation > chloroplast > thylakoid membrane Sec1 translocation system > component SecY1
Identifier: 23.1.5.2
Parent bin: Protein translocation > chloroplast > thylakoid membrane Sec1 translocation system
